L-tryptophan degradation VI (via tryptamine)

Organism: Quercus lobata
Source: ValleyoakCyc enzyme list, placed on PMN pathways by enzyme name (computationally predicted pathway/genome database)

Identifier: PWY-3181
Pathway class: Alkaloid Biosynthesis; Nitrogen-Containing Secondary Compound Biosynthesis; L-tryptophan Degradation
Linked pathways: tryptamine -> tryptamine + secologanin <=> 3-α(S)-strictosidine + H2O
Evidence in the reference record: experimental
References: PMID 4036551

Summary (from the reference record of this pathway):
Tryptamine is an important molecule in eukaryotes. In mammals, tryptamine is an endogenous neuroactive metabolite of tryptophan, with behavioral, physiological and pharmacological effects [PMID 8098507]. In plants, tryptamine is a merging point of primary and secondary metabolism. Tryptamine, which is derived from tryptophan by the action of tryptophan decarboxylase, provides the indole unit of monoterpenoid-indole and derived alkaloids, many of which are psychoactive [PMID 8868227, 9490777]. Tryptophan decarboxylase has been cloned from Catharanthus roseus, and overexpressed in Nicotiana tabacum; it resulted in high tryptamine levels, and resistance to whitefly [PMID 12228625]. The pathway is widely spread in plants and fungi [PMID 8868227], but little information is available about tryptamine in bacterial metabolism. Mitoma and Udenfriend [PMID 14423022] have demonstrated that strains of Streptococcus faecalis possess tryptophan decarboxylase activity, transforming tryptophan to tryptamine. However, since their enzyme preparation also had tyrosine and phenylalanine decarboxylase activity, and taking into account the very high Km that enzyme had for tryptophan (13 mM), they were not sure whether tryptophan decarboxylation in that organism was a result of a distinct enzyme or an activity of aromatic L-amino acid decarboxylase (EC 4.1.1.28). Perley and Stowe [PMID 4960870] demonstrated production of tryptamine from tryptophan by Bacillus cereus strain KVT. The enzyme required pyridoxal phosphate as a cofactor, and had an optimum pH of 8.0. Buki et al [PMID 4036551] isolated and partially purified a tryptophan decarboxylase from another Bacillus strain. Nakazawa et al detected an aromatic L-amino acid decarboxylase in several bacterial species, which was highly active against tryptophan, forming tryptamine [PMID 4441405]. The highest activity was detected in several Micrococcus species. The carboxylase was produced constitutively, but was repressed by high concentrations of tryptamine. It has been suggested that the soil bacterium Azospirillum brasilense, which lives in association with the roots of grasses and cereals, possesses a pathway for the production of IAA from tryptophan via tryptamine [PMID 11129057]. The organism was able to convert tryptamine, which was added to the growth medium, to IAA, but no enzyme has been identified.

Reactions in order:
1. L-tryptophan + H+ => tryptamine + CO2 (EC 4.1.1.28, 4.1.1.105; AROMATIC-L-AMINO-ACID-DECARBOXYLASE-RXN)
   enzyme: L-tryptophan decarboxylase, encoded by QL08P036626
2. tryptamine + H2O + dioxygen => ammonium + (indol-3-yl)acetaldehyde + hydrogen peroxide (EC 1.4.3.4; RXN-1401)
   no enzyme is linked to this step in the database
3. (indol-3-yl)acetaldehyde + dioxygen + H2O => H+ + (indol-3-yl)acetate + hydrogen peroxide (EC 1.2.3.7; INDOLE-3-ACETALDEHYDE-OXIDASE-RXN)
   no enzyme is linked to this step in the database

Genes (1): QL08P036626
